Heme O biosynthesis in Flavobacterium commune

Class: Porphyrin-containing compound metabolism. Proteins placed by automatic annotation (unreviewed entries).

Sub-pathway: heme O from protoheme
Step 1 of 1: heme o synthase (EC 2.5.1.141). Genes: ctaB (BIW12_08750, A0A1D9PAG9)
  heme b + (2E,6E)-farnesyl diphosphate + H2O = Fe(II)-heme o + diphosphate [RHEA:28070]
